Organism: Kosakonia quasisacchari. Proteins placed by automatic annotation (unreviewed entries).

Sub-pathway: pyridoxine 5'-phosphate from D-erythrose 4-phosphate
Step 1 of 5: erythrose-4-phosphate dehydrogenase (EC 1.2.1.72). Genes: epd (E0L21_08680, A0A4R0HRB6)
  D-erythrose 4-phosphate + NAD(+) + H2O = 4-phospho-D-erythronate + NADH + 2 H(+) [RHEA:12056]
Step 2 of 5: 4-phosphoerythronate dehydrogenase (EC 1.1.1.290). Genes: pdxB (E0L21_03430, A0A4R0HXQ0)
  4-phospho-D-erythronate + NAD(+) = (R)-3-hydroxy-2-oxo-4-phosphooxybutanoate + NADH + H(+) [RHEA:18829]
Step 3 of 5: phosphoserine transaminase (EC 2.6.1.52). Genes: serC (E0L21_23745, A0A4R0GGZ4), serC (E0L21_15340, A0A4R0H2L5)
  O-phospho-L-serine + 2-oxoglutarate = 3-phosphooxypyruvate + L-glutamate [RHEA:14329]
  4-(phosphooxy)-L-threonine + 2-oxoglutarate = (R)-3-hydroxy-2-oxo-4-phosphooxybutanoate + L-glutamate [RHEA:16573]
Step 4 of 5: 4-hydroxythreonine-4-phosphate dehydrogenase (EC 1.1.1.262). Genes: pdxA (E0L21_07425, A0A4R0HNK9)
  4-(phosphooxy)-L-threonine + NAD(+) = 3-amino-2-oxopropyl phosphate + CO2 + NADH [RHEA:32275]
Step 5 of 5: pyridoxine 5'-phosphate synthase (EC 2.6.99.2). Genes: pdxJ (E0L21_02285, A0A4R0HUV7)
  3-amino-2-oxopropyl phosphate + 1-deoxy-D-xylulose 5-phosphate = pyridoxine 5'-phosphate + phosphate + 2 H2O + H(+) [RHEA:15265]

Pathway: pyridoxine 5'-phosphate biosynthesis (cofactor biosynthesis) in Kosakonia quasisacchari.
